EMBL GEMs Thermomonospora chromogena DSM 43794: Phosphate and sulfur
Organism: Thermomonospora chromogena DSM 43794
7 reactions and 1 gene.
The model file names no subsystems; reactions are grouped by the subsystem or pathway that their identifiers have in BiGG, VMH, KEGG or MetaCyc, so a group may be only a fragment of its pathway.

- O2 + Ethanesulfonate + Flavin mononucleotide reduced → Acetaldehyde + FMN + H+ + H2O + Sulfite in the cytosol. FMN dependent monooxygenase  ethanesulfonate, encoded by WP_093261384.1.
- Methanesulfonate + O2 + Flavin mononucleotide reduced → Formaldehyde + FMN + H+ + H2O + Sulfite in the cytosol. FmnRD dependent monooxygenase  methanesulfonate, encoded by WP_093261384.1.
- O2 + Butanesulfonate + Flavin mononucleotide reduced → Butanal + FMN + H+ + H2O + Sulfite in the cytosol. FMN dependent monooxygenase  butanesulfonate, encoded by WP_093261384.1.
- O2 + Flavin mononucleotide reduced + Hexanesulfonate → FMN + H+ + H2O + Sulfite + Hexanal in the cytosol. FMN dependent monooxygenase  hexanesulfonate, encoded by WP_093261384.1.
- O2 + Taurine + Flavin mononucleotide reduced → FMN + H+ + H2O + Sulfite + Aminoacetaldehyde in the cytosol. FMN dependent monooxygenase  taurine, encoded by WP_093261384.1.
- O2 + Flavin mononucleotide reduced + Sulfoacetate → FMN + Glyoxylate + H+ + H2O + Sulfite in the cytosol. FMN dependent monooxygenase  sulfoacetate, encoded by WP_093261384.1.
- O2 + Flavin mononucleotide reduced + Isethionate → FMN + Glycolaldehyde + H+ + H2O + Sulfite in the cytosol. FMN dependent monooxygenase  isethionate, encoded by WP_093261384.1.